Tetrahydrofolate interconversion in Actinomadura meyerae

Class: One-carbon metabolism. Proteins placed by automatic annotation (unreviewed entries).

Member: glycine hydroxymethyltransferase (EC 2.1.2.1). Genes: glyA (SAMN05443665_100819, A0A239GL73), glyA (SAMN05443665_101293, A0A239IHP4)
  (6R)-5,10-methylene-5,6,7,8-tetrahydrofolate + glycine + H2O = (6S)-5,6,7,8-tetrahydrofolate + L-serine [RHEA:15481]
Member: methylenetetrahydrofolate reductase (NADH) (EC 1.5.1.54); methylenetetrahydrofolate reductase [NAD(P)H] (EC 1.5.1.20). Genes: SAMN05443665_1001352 (A0A239CCP6), SAMN05443665_104046 (A0A239NF20)
  (6S)-5-methyl-5,6,7,8-tetrahydrofolate + NAD(+) = (6R)-5,10-methylene-5,6,7,8-tetrahydrofolate + NADH + H(+) [RHEA:19821]
Member: methylenetetrahydrofolate dehydrogenase (NADP(+)) (EC 1.5.1.5); methenyltetrahydrofolate cyclohydrolase (EC 3.5.4.9). Genes: folD (SAMN05443665_100271, A0A239D3S5)
  (6R)-5,10-methylene-5,6,7,8-tetrahydrofolate + NADP(+) = (6R)-5,10-methenyltetrahydrofolate + NADPH [RHEA:22812]
  (6R)-5,10-methenyltetrahydrofolate + H2O = (6R)-10-formyltetrahydrofolate + H(+) [RHEA:23700]
Member: methenyltetrahydrofolate cyclohydrolase (EC 3.5.4.9); methylenetetrahydrofolate dehydrogenase (NADP(+)) (EC 1.5.1.5). Genes: folD (SAMN05443665_104048, A0A239NGB8)
  (6R)-5,10-methenyltetrahydrofolate + H2O = (6R)-10-formyltetrahydrofolate + H(+) [RHEA:23700]
  (6R)-5,10-methylene-5,6,7,8-tetrahydrofolate + NADP(+) = (6R)-5,10-methenyltetrahydrofolate + NADPH [RHEA:22812]
